Tyrosine metabolism in Enterobacter quasimori
Subsystem of 2838947.3 (emmamglass/ProbioticsAndWomensHealth), a genome-scale metabolic model of Enterobacter quasimori. It holds 18 reactions and 26 genes.
The model file names no subsystems; reactions are grouped by the subsystem or pathway that their identifiers have in BiGG, VMH, KEGG or MetaCyc, so a group may be only a fragment of its pathway.
The model names genes by KEGG entries, such as ecln:ECNIH4_12025. These are probably homologs, not this organism's own genes.

reaction | equation | compartment | EC | gene rule | PMID
3,4-Dihydroxyphenylglycolaldehyde Reductase | 3,4-Dihydroxymandelaldehyde + NADH + H+ <-> 3,4-Dihydroxyphenylethyleneglycol + NAD | cytosol | 1.1.1.1 | ecln:ECNIH4_12025 or gfe:Gferi_05060 or hya:HY04AAS1_1631 or esh:C1N69_12690 or enx:NI40_011590 or acac:EYQ97_13520 or bpt:Bpet3517 or reh:H16_B1699 or reh:H16_B0517 or ecli:ECNIH5_21630 or trb:HB776_05105 | -
3-Fumarylpyruvate Fumarylhydrolase | 3-Fumarylpyruvate + H2O -> Pyruvate + H+ + Fumarate | cytosol | 3.7.1.-, 3.7.1.20, 3.7.1.5 | pcaf:DSC91_007206 or gao:A2G06_03065 | -
rxn01203 | 4-Oxobutanoate + Pyruvate <-> 2,4-Dihydroxyhept-2-enedioate | cytosol | 4.1.2.- | eau:DI57_15605 | -
rxn02883 | 2-Oxohept-3-enedioate + H2O <-> 2,4-Dihydroxyhept-2-enedioate | cytosol | 4.2.1.- | bpt:Bpet2634 or lni:CWR52_09225 | -
2,4-dihydroxyhept-2-enedioate hydro-lyase | 2-Hydroxyhepta-2,4-dienedioate + H2O <-> 2,4-Dihydroxyhept-2-enedioate | cytosol | 4.2.1.- | bpt:Bpet2634 or lni:CWR52_09225 | -
3,4-Dihydroxy-L-Phenylalanine:Oxygen 4,5-Oxidoreductase (Recyclizing) | L-Dopa + O2 -> 4-(L-Alanin-3-yl)-2-hydroxy-cis,cis-muconate 6-semialdehyde + H+ | cytosol | 1.13.11.-, 1.13.11.29 | mtv:RVBD_0781 or eau:DI57_00275 | -
3-Hydroxyphenylacetate,NADH:oxygen oxidoreductase (3-hydroxylating) | 3-Hydroxyphenylacetate + NADH + O2 + H+ -> H2O + NAD + Homoprotocatechuate | cytosol | 1.14.13.3, 1.14.14.9 | enl:A3UG_02995 or ecan:CWI88_19295 | -
3,4-Dihydroxyphenylacetate:oxygen 2,3-oxidoreductase (decyclizing) | Homoprotocatechuate + O2 -> 5-Carboxymethyl-2-hydroxymuconic semialdehyde + H+ | cytosol | 1.13.11.15 | enl:A3UG_03030 | -
5-carboxymethyl-2-hydroxymuconic-semialdehyde:NAD+ oxidoreductase | H2O + NAD + 5-Carboxymethyl-2-hydroxymuconic semialdehyde <-> NADH + 2 H+ + 5-Carboxymethyl-2-hydroxymuconate | cytosol | 1.1.1.312, 1.2.1.45, 1.2.1.60 | ern:BFV67_02845 | -
5-Carboxymethyl-2-Hydroxymuconate Delta2,Delta4-2-Oxo,Delta3-Isomerase | 5-Carboxymethyl-2-hydroxymuconate <-> 5-Carboxy-2-oxohept-3-enedioate | cytosol | 5.3.3.10 | esh:C1N69_02885 | -
5-Oxopent-3-ene-1,2,5-tricarboxylate carboxy-lyase | H+ + 5-Carboxy-2-oxohept-3-enedioate -> CO2 + 2-Hydroxyhepta-2,4-dienedioate | cytosol | 4.1.1.68 | lni:CWR52_09205 | -
rxn02885 | 2-Oxohept-3-enedioate <-> 2-Hydroxyhepta-2,4-dienedioate | cytosol | 5.3.2.M1, 5.3.3.- | lni:CWR52_09205 | -
L Tyrosine Carboxy Lyase Tyramine Forming | H+ + L-Tyrosine -> CO2 + Tyramine | cytosol | 4.1.1.25, 4.1.1.28 | mag:amb2852 | -
Tyramine:oxygen oxidoreductase(deaminating)(flavin-containing) | Tyramine + H2O + O2 -> 4-Hydroxyphenylacetaldehyde + NH3 + H2O2 | cytosol | 1.4.3.21, 1.4.3.4, 1.4.3.6 | eau:DI57_08545 | -
3,4-Dihydroxy-L-Phenylalanine Carboxy-Lyase | H+ + L-Dopa -> Dopamine + CO2 | cytosol | 4.1.1.25, 4.1.1.28 | mag:amb2852 | -
4-(2-Aminoethyl)-1,2-benzenediol:oxygen | Dopamine + H2O + O2 -> Protocatechuatealdehyde + NH3 + H2O2 | cytosol | 1.4.3.21, 1.4.3.4, 1.4.3.6 | eau:DI57_08545 | -
4-Hydroxyphenylpyruvate:oxygen oxidoreductase (decarboxylating) | 2 p-hydroxyphenylpyruvate + O2 -> 2 4-Hydroxyphenylacetate + 2 CO2 | cytosol | 1.2.3.13 | - | -
4-hydroxyphenylacetate,NADH:oxygen oxidoreductase (3-hydroxylating) | 4-Hydroxyphenylacetate + NADH + O2 + H+ -> Homoprotocatechuate + H2O + NAD | cytosol | 1.14.13.3, 1.14.14.9 | enl:A3UG_02995 or ecan:CWI88_19295 | -